Path2Models BMID000000141392: Phosphonate and phosphinate metabolism
Organism: Trichoplax adhaerens
2 reactions and 2 genes.
The model assigns no subsystems; reactions are grouped by the KEGG pathway of their KEGG reaction, so a group may be only a fragment of its pathway. Arrows are two-way because the pipeline did not curate directions.

1. CMP-2-aminoethylphosphonate:1,2-diacylglycerol ethanolaminephosphotransferase, EC 2.7.8.1
   H(+) + CMP + Diacylglyceryl-2-aminoethylphosphonate <-> 1,2-diacyl-sn-glycerol + CMP-2-aminoethylphosphonate  (intracellular)
   Genes: TRIADDRAFT_19734

2. CTP:ethanolamine-phosphate cytidylyltransferase, EC 2.7.7.14
   H(+) + diphosphate(3-) + CMP-2-aminoethylphosphonate <-> (2-aminoethyl)phosphonic acid zwitterion + CTP(3-)  (intracellular)
   Genes: TRIADDRAFT_53627

Genes: TRIADDRAFT_53627, TRIADDRAFT_19734